Organism: Acetatifactor muris. Proteins placed by automatic annotation (unreviewed entries).

Sub-pathway: prephenate from chorismate
Step 1 of 1: chorismate mutase (EC 5.4.99.5); prephenate dehydratase (EC 4.2.1.51). Genes: pheA (AMURIS_03281, A0A2K4ZJB5)
  chorismate = prephenate [RHEA:13897]
  prephenate + H(+) = 3-phenylpyruvate + CO2 + H2O [RHEA:21648]

Pathway: prephenate biosynthesis (metabolic intermediate biosynthesis) in Acetatifactor muris.
